Organism: Caulobacter vibrioides NA1000. Proteins placed by automatic annotation (unreviewed entries).

Sub-pathway: ADP-L-glycero-beta-D-manno-heptose from D-glycero-beta-D-manno-heptose 7-phosphate
Step 3 of 4: D-glycero-beta-D-manno-heptose 1-phosphate adenylyltransferase (EC 2.7.7.70); D-glycero-beta-D-manno-heptose-7-phosphate kinase (EC 2.7.1.167). Genes: rfaE (CCNA_03755, A0A0H3CE81)
  D-glycero-beta-D-manno-heptose 1-phosphate + ATP + H(+) = ADP-D-glycero-beta-D-manno-heptose + diphosphate [RHEA:27465]
  D-glycero-beta-D-manno-heptose 7-phosphate + ATP = D-glycero-beta-D-manno-heptose 1,7-bisphosphate + ADP + H(+) [RHEA:27473]
Step 4 of 4: ADP-glyceromanno-heptose 6-epimerase (EC 5.1.3.20). Genes: hldD (CCNA_01497, A0A0H3C831)
  ADP-D-glycero-beta-D-manno-heptose = ADP-L-glycero-beta-D-manno-heptose [RHEA:17577]

Pathway: ADP-L-glycero-beta-D-manno-heptose biosynthesis (nucleotide-sugar biosynthesis) in Caulobacter vibrioides NA1000.
